Cardiac conduction

Organism: Danio rerio
Source: Reactome R-DRE-5576891; GO: cardiac conduction (GO:0061337)

Inferred computationally, by protein orthology, from the curated human pathway; names of forms and residue numbers follow that pathway's proteins.

Parent pathway: Muscle contraction
Child pathways:
- Phase 1 - inactivation of fast Na+ channels
- Phase 4 - resting membrane potential
- Ion homeostasis
- Physiological factors

PMID: 19808464, 21357845, 26140724

Participating genes (sub-pathways included) (47): A0A0R4IAT9, A0A0R4IQS8, A0A8M3APN2, E7FEN3, F1QAI2, F1QH85, Q1LX84, atp1a1a.1, atp1a3a, atp1b1b, atp1b2b, atp1b3b, atp2a1, atp2a3, atp2b2, ces2a, ces3, fxyd11, fxyd2, fxyd3, fxyd6, fxyd7, kcnd1, kcnd2, kcnd3, kcnip3b, kcnip4b, kcnj12a, kcnj14, kcnj2a, kcnk10a, kcnk13a, kcnk15, kcnk18, kcnk1a, kcnk1b, kcnk3a, kcnk5a, nppa, nppb, prkacab, slc8a1b, sri, tnni1b, tnni1c, tnni1d, trpc1